# Taurine and hypotaurine metabolism - Hyaena hyaena (striped hyena)
KEGG pathway hhv00430
Organism: Hyaena hyaena (striped hyena) (Eukaryotes > Animals > Mammals > Carnivora)
Genes are placed on KEGG's reference pathway by orthology. The organism may not use every step.
Class: Metabolism > Metabolism of other amino acids

## Reactions
  L-Cysteine => 3-Sulfino-L-alanine. L-Cysteine + Oxygen <=> 3-Sulfino-L-alanine (R00893, EC 1.13.11.20). Catalysed by cysteine dioxygenase: CDO1 (120245513).
  L-Cysteate => Taurine. L-Cysteate <=> Taurine + CO2 (R01682, EC 4.1.1.15, 4.1.1.29). Catalysed by glutamate decarboxylase: GAD1 (120222594), GAD2 (120222620), 120223570, 120230791; sulfinoalanine decarboxylase / aspartate 1-decarboxylase: GADL1 (120226004), CSAD (120247219).
  Taurine => 5-L-Glutamyl-taurine. (5-L-Glutamyl)-peptide + Taurine <=> Peptide + 5-L-Glutamyl-taurine (R01687, EC 2.3.2.2). Catalysed by gamma-glutamyltranspeptidase / glutathione hydrolase: GGT7 (120242781), GGT6 (120246859); gamma-glutamyltranspeptidase / glutathione hydrolase / leukotriene-C4 hydrolase: GGT1 (120225649), GGT5 (120225651).
  Taurine => Taurocholate. Choloyl-CoA + Taurine <=> CoA + Taurocholate (R03720, EC 2.3.1.65). Catalysed by bile acid-CoA:amino acid N-acyltransferase: BAAT (120224623), 120224624.
  3-Sulfino-L-alanine => Hypotaurine. 3-Sulfino-L-alanine <=> Hypotaurine + CO2 (R02466, EC 4.1.1.15, 4.1.1.29). Catalysed by glutamate decarboxylase: GAD1, GAD2, 120223570, 120230791; sulfinoalanine decarboxylase / aspartate 1-decarboxylase: GADL1, CSAD.
  Hypotaurine => Taurine. Hypotaurine + NADPH + H+ + Oxygen <=> Taurine + NADP+ + H2O (R12959, EC 1.8.1.-). Catalysed by dimethylaniline monooxygenase (N-oxide forming) / hypotaurine monooxygenase: 120223512, 120223513, 120223515, 120223995, FMO5 (120225884), FMO4 (120227217), FMO1 (120227218).
  Cysteamine => Hypotaurine. Cysteamine + Oxygen <=> Hypotaurine (R02467, EC 1.13.11.19). Catalysed by cysteamine dioxygenase: ADO (120247451).
